Triacylglycerol biosynthesis in Agrocybe pediades

Class: Glycerolipid metabolism. Proteins placed by automatic annotation (unreviewed entries).

Member: diacylglycerol O-acyltransferase (EC 2.3.1.20). Genes: D9613_007188 (A0A8H4QHH1)
  an acyl-CoA + a 1,2-diacyl-sn-glycerol = a triacyl-sn-glycerol + CoA [RHEA:10868]
